Amino sugar and nucleotide sugar metabolism in Clostridia bacterium UC5.1-1D10 / [Clostridium] sp. CAG:505 / Firmicutes bacterium CAG:466 (metagenomic species pangenome msp_0204)
Subsystem of Gut microbiome atlas model msp_0204, a genome-scale metabolic model of Clostridia bacterium UC5.1-1D10 / [Clostridium] sp. CAG:505 / Firmicutes bacterium CAG:466 (metagenomic species pangenome msp_0204). It holds 12 reactions.
The model file names no subsystems; reactions are grouped by the subsystem or pathway that their identifiers have in BiGG, VMH, KEGG or MetaCyc, so a group may be only a fragment of its pathway.

reaction | equation | compartment | EC | gene rule | PMID
rxn00016: Hexosaminidase | H2O + Chitobiose => 2 N-Acetyl-D-glucosamine | cytosol | 3.2.1.52 | - | -
rxn01485: D-Glucosamine 1-phosphate 1,6-phosphomutase | D-Glucosamine1-phosphate <=> D-Glucosamine phosphate | cytosol | 5.4.2.10, 5.4.2.2 | - | -
rxn01750: CDPglucose 4,6-hydro-lyase | CDP-glucose => H2O + CDP-4-dehydro-6-deoxy-D-glucose | cytosol | 4.2.1.45 | - | -
rxn02432: CDP-4-dehydro-3,6-dideoxy-D-glucose:NAD+ 3-oxydoreductase | NADH + H+ + CDP-4-dehydro-6-deoxy-D-glucose => H2O + NAD + CDP-4-dehydro-3,6-dideoxy-D-glucose | cytosol | 1.17.1.1 | - | -
rxn02433: CDP-4-dehydro-3,6-dideoxy-D-glucose:NADP+ 3-oxydoreductase | NADPH + H+ + CDP-4-dehydro-6-deoxy-D-glucose => H2O + NADP + CDP-4-dehydro-3,6-dideoxy-D-glucose | cytosol | 1.17.1.1 | - | -
rxn03638: Acetyl-CoA:D-glucosamine-1-phosphate N-acetyltransferase | Acetyl-CoA + D-Glucosamine1-phosphate => CoA + H+ + N-Acetyl-D-glucosamine1-phosphate | cytosol | 2.3.1.157, 2.3.1.4 | - | -
rxn00293: UTP:N-acetyl-alpha-D-glucosamine-1-phosphate uridylyltransferase | UTP + N-Acetyl-D-glucosamine1-phosphate <=> PPi + UDP-N-acetylglucosamine | cytosol | 2.7.7.23 | - | -
rxn00297: UDP-N-acetyl-D-glucosamine 2-epimerase | UDP-N-acetylglucosamine <=> UDP-N-acetyl-D-mannosamine | cytosol | 5.1.3.14 | - | -
rxn01953 | H2O + UDP-N-acetyl-D-mannosamine => UDP + N-Acetyl-D-mannosamine | cytosol | 3.1.4.-, 5.1.3.14 | - | -
rxn00461: Phosphoenolpyruvate:UDP-N-acetyl-D-glucosamine | UDP-N-acetylglucosamine + Phosphoenolpyruvate <=> Phosphate + H+ + UDP-N-acetylglucosamine enolpyruvate | cytosol | 2.5.1.7 | - | -
rxn02284: UDP-N-acetylmuramate:NADP+ oxidoreductase | NADH + H+ + UDP-N-acetylglucosamine enolpyruvate => NAD + UDP-MurNAc | cytosol | 1.1.1.158 | - | -
rxn02285: UDP-N-acetylmuramate:NADP+ oxidoreductase | NADPH + H+ + UDP-N-acetylglucosamine enolpyruvate => NADP + UDP-MurNAc | cytosol | 1.1.1.158 | - | -